DTMP biosynthesis via salvage pathway in Cedecea neteri

Class: Pyrimidine metabolism. Proteins placed by automatic annotation (unreviewed entries).

Sub-pathway: dTMP from thymine
Step 1 of 2: thymidine phosphorylase (EC 2.4.2.4); pyrimidine-nucleoside phosphorylase (EC 2.4.2.2). Genes: deoA (JT31_09260, A0A089PWQ5)
  thymidine + phosphate = 2-deoxy-alpha-D-ribose 1-phosphate + thymine [RHEA:16037]
